2561898.4 (emmamglass/ProbioticsAndWomensHealth): Lysine biosynthesis
Organism: Candidatus Campylobacter infans
11 reactions and 13 genes.
The model file names no subsystems; reactions are grouped by the subsystem or pathway that their identifiers have in BiGG, VMH, KEGG or MetaCyc, so a group may be only a fragment of its pathway.
Gene identifiers with a prefix, such as camz:CVIC12175_1255, appear to be sequence matches in KEGG and can belong to other species.

1. N6-(L-1,3-Dicarboxypropyl)-L-Lysine:Nad+ Oxidoreductase (L-Lysine-Forming) (rxn00510_c), EC 1.5.1.7
   Saccharopine + H2O + NAD ⇌ NADH + 2-Oxoglutarate + L-Lysine + H+  (cytosol)
   Genes: camz:CVIC12175_1255

2. N-Succinyl-L-2,6-Diaminoheptanedioate:2-Oxoglutarate Amino-Transferase (rxn03087_c), EC 2.6.1.17
   N-Succinyl-L-2,6-diaminopimelate + 2-Oxoglutarate ⇌ L-Glutamate + N-Succinyl-L-2-amino-6-oxopimelate  (cytosol)
   Genes: cff:CFF8240_0925

3. Succinyl-Coa:2,3,4,5-Tetrahydropyridine-2,6-Dicarboxylate N-Succinyltransferase (rxn03031_c), EC 2.3.1.117
   Succinyl-CoA + tetrahydrodipicolinate + H2O ⇌ N-Succinyl-L-2-amino-6-oxopimelate + CoA  (cytosol)
   Genes: caj:CIG1485E_0471

4. Ll-Dap Aminotransferase (rxn24414_c), EC 2.6.1.83
   2-Oxoglutarate + LL-2,6-Diaminopimelate → H2O + L-Glutamate + H+ + tetrahydrodipicolinate  (cytosol)
   Genes: noe:CLI64_20630

5. (S)-2,3,4,5-tetrahydropyridine-2,6-dicarboxylate:NAD(P)+ oxidoreductase (rxn27816_c), EC 1.3.1.26
   NAD + tetrahydrodipicolinate ⇌ Dihydrodipicolinate + NADH + H+  (cytosol)
   Genes: cft:CFF04554_0296

6. (S)-2,3,4,5-tetrahydropyridine-2,6-dicarboxylate:NAD(P)+ oxidoreductase (rxn27815_c), EC 1.3.1.26
   NADP + tetrahydrodipicolinate ⇌ NADPH + H+ + Dihydrodipicolinate  (cytosol)
   Genes: cft:CFF04554_0296

7. N-Succinyl-LL-2,6-diaminoheptanedioate amidohydrolase (rxn01973_c), EC 3.5.1.18
   N-Succinyl-L-2,6-diaminopimelate + H2O ⇌ Succinate + LL-2,6-Diaminopimelate  (cytosol)
   Genes: caj:CIG1485E_0720

8. DAPE (rxn27789_c), EC 5.1.1.7
   LL-2,6-Diaminopimelate ⇌ meso-2,6-Diaminopimelate  (cytosol)
   Genes: chyo:CHH_1744

9. DAP-decarboxylase (rxn27788_c), EC 4.1.1.20
   H+ + meso-2,6-Diaminopimelate → L-Lysine + CO2  (cytosol)
   Genes: pxv:FXF36_03265 or cha:CHAB381_1301

10. Udp-N-Acetylmuramoyl-L-Alanyl-D-Glutamate:(L)-Meso-2,6-Diaminoheptanedioate Gamma-Ligase (Adp-Forming) (rxn02011_c), EC 6.3.2.13
   ATP + meso-2,6-Diaminopimelate + UDP-N-acetylmuramoyl-L-alanyl-D-glutamate → UDP-N-acetylmuramoyl-L-alanyl-D-gamma-glutamyl-meso-2-6-diaminopimelate + ADP + Phosphate + H+  (cytosol)
   Genes: caj:CIG1485E_0110

11. UDP-N-acetylmuramoyl-L-alanyl-D-glutamyl-meso-2,6-diaminopimeloyl-D-alanyl-D-alanine synthetase (rxn13914_c), EC 6.3.2.10, 6.3.2.15
   Ala-Ala + UDP-N-acetylmuramoyl-L-alanyl-D-gamma-glutamyl-meso-2-6-diaminopimelate + ATP ⇌ UDP-N-acetylmuramoyl-L-alanyl-D-glutamyl-6-carboxy-L-lysyl-D-alanyl- D-alanine + ADP + Phosphate + H+  (cytosol)
   Genes: kim:G3T16_04170 or hmo:HM1_1592 or cff:CFF8240_0811